Organism: Brassica juncea

Inferred computationally, by protein orthology, from the curated rice pathway; names of forms and residue numbers follow that pathway's proteins.

Steps (the source gives no order):

(1) Conversion of HPP to HGTA
Reaction: HPP + O2 => CO2 + HGTA
Compartment: cytosol
Catalyst: Homologues of 4-hydroxylphenyl pyruvate dehydrogenase/glyoxalase family protein, 4-hydroxyphenylpyruvate dioxygenase activity (EC 1.13.11.27)
Where:
  HPP = 3-(4-hydroxyphenyl)pyruvate
  HGTA = homogentisate
  Homologues of 4-hydroxylphenyl pyruvate dehydrogenase/glyoxalase family protein = any of BjuB06g19870S, BjuA10g04560S, BjuA09g02320S, BjuB02g02660S
Follows, from another pathway: Tyrosine aminotransferase
Leads on, in another pathway, to: Homogentisate 1,2-dioxygenase

(2) Conversion of MPBQ to DMPBQ
Reaction: 2-methyl-6-phytyl-1,4-benzoquinone + AdoMet => 2,3-dimethyl-6-phytyl-1,4-benzoquinone + AdoHcy
Compartment: chloroplast stroma
Catalyst: BjuUnng07770S [chloroplast inner membrane], methyltransferase activity (EC 2.1.1)
Where:
  2-methyl-6-phytyl-1,4-benzoquinone = (R,R)-2-methyl-6-phytylhydroquinone
  AdoMet = S-adenosyl-L-methionine zwitterion
  2,3-dimethyl-6-phytyl-1,4-benzoquinone = (R,R)-2,3-dimethyl-6-phytylhydroquinone
  AdoHcy = S-adenosyl-L-homocysteine zwitterion

(3) Conversion of gamma-tocopherol to alpha-tocopherol
Reaction: AdoMet + gamma-tocopherol => AdoHcy + alpha-tocopherol
Compartment: chloroplast stroma
Where:
  alpha-tocopherol = (R,R,R)-alpha-tocopherol

(4) Conversion of delta-tocopherol to beta-tocopherol
Reaction: delta-tocopherol + AdoMet => beta-tocopherol + AdoHcy
Compartment: chloroplast stroma
Catalyst: BjuB05g12600S, tocopherol C-methyltransferase activity (EC 2.1.1.95)

Members (6): BjuA09g02320S, BjuA10g04560S, BjuB02g02660S, BjuB05g12600S, BjuB06g19870S, BjuUnng07770S

These steps make up the pathway: Vitamin E biosynthesis
Plant Reactome R-BJU-1119287; GO: vitamin E biosynthetic process (GO:0010189)

Parent pathway: Cofactor biosyntheses